# Inositol phosphate metabolism - Minwuia sp. contig_746
KEGG pathway minw00562
Organism: Minwuia sp. contig_746 (Prokaryotes > Bacteria > Alphaproteobacteria > Minwuia)
Genes are placed on KEGG's reference pathway by orthology. The organism may not use every step.
Only part of this genome's gene assignments is listed here.
Class: Metabolism > Carbohydrate metabolism

Reactions
- Glycerone phosphate => D-Glyceraldehyde 3-phosphate. D-Glyceraldehyde 3-phosphate <=> Glycerone phosphate (R01015, EC 5.3.1.1). Catalysed by triosephosphate isomerase (TIM): tpiA (ACMVY4_16025).
